Nutrient uptake > metal homeostasis > iron > chelation-based strategy uptake > phytosiderophore biosynthesis > nicotianamine amino transferase
Setaria viridis, MapMan bin assignment (PLAZA 5.0)

Identifier: 25.4.2.2.1.2
Parent bin: Nutrient uptake > metal homeostasis > iron > chelation-based strategy uptake > phytosiderophore biosynthesis

Genes assigned to this bin (1):
- LOC117847656 (nicotianamine aminotransferase 1)
